Pathway: Pinene, camphor and geraniol degradation - Vulgatibacter incomptus
KEGG pathway vin00907
Organism: Vulgatibacter incomptus (Prokaryotes > Bacteria > Myxococcota > Vulgatibacter)
Genes are placed on KEGG's reference pathway by orthology. The organism may not use every step.
Class: Metabolism > Metabolism of terpenoids and polyketides

Reactions
  3-Hydroxy-3-(4-methylpent-3-en-1-yl)glutaryl-CoA => 7-Methyl-3-oxo-6-octenoyl-CoA. 3-Hydroxy-3-(4-methylpent-3-en-1-yl)glutaryl-CoA <=> 7-Methyl-3-oxo-6-octenoyl-CoA + Acetate (R08090, EC 4.1.3.4). Catalysed by hydroxymethylglutaryl-CoA lyase: AKJ08_1240.
  7-Methyl-3-oxo-6-octenoyl-CoA => 5-Methylhex-4-enoyl-CoA. 7-Methyl-3-oxo-6-octenoyl-CoA + CoA <=> 5-Methylhex-4-enoyl-CoA + Acetyl-CoA (R08091, EC 2.3.1.16). Catalysed by acetyl-CoA acyltransferase: AKJ08_2752.
  (2E)-5-Methylhexa-2,4-dienoyl-CoA => 3-Hydroxy-5-methylhex-4-enoyl-CoA. (2E)-5-Methylhexa-2,4-dienoyl-CoA + H2O <=> 3-Hydroxy-5-methylhex-4-enoyl-CoA (R08093, EC 4.2.1.17). Catalysed by 3-hydroxyacyl-CoA dehydrogenase / enoyl-CoA hydratase / 3-hydroxybutyryl-CoA epimerase: AKJ08_2751.
  3-Hydroxy-5-methylhex-4-enoyl-CoA => 5-Methyl-3-oxo-4-hexenoyl-CoA. 3-Hydroxy-5-methylhex-4-enoyl-CoA + NAD+ <=> 5-Methyl-3-oxo-4-hexenoyl-CoA + NADH + H+ (R08094, EC 1.1.1.35). Catalysed by 3-hydroxyacyl-CoA dehydrogenase / enoyl-CoA hydratase / 3-hydroxybutyryl-CoA epimerase: AKJ08_2751.
  5-Methyl-3-oxo-4-hexenoyl-CoA => 3-Methylcrotonyl-CoA. 5-Methyl-3-oxo-4-hexenoyl-CoA + CoA <=> 3-Methylcrotonyl-CoA + Acetyl-CoA (R08095, EC 2.3.1.16). Catalysed by acetyl-CoA acyltransferase: AKJ08_2752.
  cis-2-Methyl-5-isopropylhexa-2,5-dienoyl-CoA => 3-Hydroxy-2,6-dimethyl-5-methylene-heptanoyl-CoA. cis-2-Methyl-5-isopropylhexa-2,5-dienoyl-CoA + H2O <=> 3-Hydroxy-2,6-dimethyl-5-methylene-heptanoyl-CoA (R06411, EC 4.2.1.17). Catalysed by 3-hydroxyacyl-CoA dehydrogenase / enoyl-CoA hydratase / 3-hydroxybutyryl-CoA epimerase: AKJ08_2751.
  trans-2-Methyl-5-isopropylhexa-2,5-dienoyl-CoA => 3-Hydroxy-2,6-dimethyl-5-methylene-heptanoyl-CoA. trans-2-Methyl-5-isopropylhexa-2,5-dienoyl-CoA + H2O <=> 3-Hydroxy-2,6-dimethyl-5-methylene-heptanoyl-CoA (R06412, EC 4.2.1.17). Catalysed by 3-hydroxyacyl-CoA dehydrogenase / enoyl-CoA hydratase / 3-hydroxybutyryl-CoA epimerase: AKJ08_2751.
